Cell cycle organisation > mitosis and meiosis > meiotic recombination > meiotic initiation > chromosome axis protein (ASY3)
Triticum turgidum, MapMan bin assignment (PLAZA 5.0)

Identifier: 13.3.5.1.5
Parent bin: Cell cycle organisation > mitosis and meiosis > meiotic recombination > meiotic initiation

Genes assigned to this bin (6):
TRITD5Bv1G046960, TRITD5Bv1G018000, TRITD2Bv1G005050, TRITD5Av1G051120, TRITD5Av1G018080, TRITD2Av1G004190
